# Glycerophospholipid metabolism - Ovis aries (sheep)
KEGG pathway oas00564
Organism: Ovis aries (sheep) (Eukaryotes > Animals > Mammals > Artiodactyla)
The steps and any description are KEGG's general ones. This genome's genes are matched to them by orthology.
Class: Metabolism > Lipid metabolism

## Phosphatidylcholine (PC) biosynthesis, choline => PC (module M00090, complete in this genome)
1) Choline => Choline phosphate. ATP + Choline <=> ADP + Choline phosphate (R01021, EC 2.7.1.32). Catalysed by choline/ethanolamine kinase: CHKA (101113448), CHKB (101118779).
2) Choline phosphate => CDP-choline. CTP + Choline phosphate <=> Diphosphate + CDP-choline (R01890, EC 2.7.7.15). Catalysed by choline-phosphate cytidylyltransferase: PCYT1B (101115344), PCYT1A (101120976).
3) CDP-choline => Phosphatidylcholine. CDP-choline + 1,2-Diacyl-sn-glycerol <=> CMP + Phosphatidylcholine (R01321, EC 2.7.8.2). Catalysed by diacylglycerol cholinephosphotransferase: CHPT1 (101108821); choline/ethanolamine phosphotransferase: CEPT1 (101112775).

## Phosphatidylcholine (PC) biosynthesis, PE => PC (module M00091, complete in this genome)
1) Phosphatidylethanolamine => Phosphatidyl-N-methylethanolamine. S-Adenosyl-L-methionine + Phosphatidylethanolamine <=> S-Adenosyl-L-homocysteine + Phosphatidyl-N-methylethanolamine (R02056, EC 2.1.1.17). Catalysed by phosphatidylethanolamine/phosphatidyl-N-methylethanolamine N-methyltransferase: PEMT (101112913).
2) Phosphatidyl-N-methylethanolamine => Phosphatidyl-N-dimethylethanolamine. S-Adenosyl-L-methionine + Phosphatidyl-N-methylethanolamine <=> S-Adenosyl-L-homocysteine + Phosphatidyl-N-dimethylethanolamine (R03424, EC 2.1.1.71). Catalysed by phosphatidylethanolamine/phosphatidyl-N-methylethanolamine N-methyltransferase: PEMT.
3) Phosphatidyl-N-dimethylethanolamine => Phosphatidylcholine. S-Adenosyl-L-methionine + Phosphatidyl-N-dimethylethanolamine <=> S-Adenosyl-L-homocysteine + Phosphatidylcholine (R01320, EC 2.1.1.71). Catalysed by phosphatidylethanolamine/phosphatidyl-N-methylethanolamine N-methyltransferase: PEMT.

## Phosphatidylethanolamine (PE) biosynthesis, ethanolamine => PE (module M00092, complete in this genome)
1) Ethanolamine => Ethanolamine phosphate. ATP + Ethanolamine <=> ADP + Ethanolamine phosphate (R01468, EC 2.7.1.82). Catalysed by ethanolamine kinase: ETNK2 (101107456), ETNK1 (101114860); choline/ethanolamine kinase: CHKA, CHKB.
2) Ethanolamine phosphate => CDP-ethanolamine. CTP + Ethanolamine phosphate <=> Diphosphate + CDP-ethanolamine (R02038, EC 2.7.7.14). Catalysed by ethanolamine-phosphate cytidylyltransferase: PCYT2 (101113687).
3) CDP-ethanolamine => Phosphatidylethanolamine. CDP-ethanolamine + 1,2-Diacyl-sn-glycerol <=> CMP + Phosphatidylethanolamine (R02057, EC 2.7.8.1). Catalysed by ethanolaminephosphotransferase: SELENOI (101110487); choline/ethanolamine phosphotransferase: CEPT1.

## Phosphatidylethanolamine (PE) biosynthesis, PA => PS => PE (module M00093, partly present)
1) Phosphatidate => CDP-diacylglycerol. CTP + Phosphatidate <=> Diphosphate + CDP-diacylglycerol (R01799, EC 2.7.7.41). Catalysed by phosphatidate cytidylyltransferase: CDS1 (101110414), CDS2 (101114631).
2) CDP-diacylglycerol => Phosphatidylserine. Reaction R01800. No gene is listed for this step.
3) Phosphatidylserine => Phosphatidylethanolamine. Phosphatidylserine <=> Phosphatidylethanolamine + CO2 (R02055, EC 4.1.1.65). Catalysed by phosphatidylserine decarboxylase: PISD (101116767).

## Further reactions
  Choline => Acetylcholine. Acetyl-CoA + Choline <=> CoA + Acetylcholine (R01023, EC 2.3.1.6). Catalysed by choline O-acetyltransferase: CHAT (101117817).
  Acetylcholine => Choline. Acetylcholine + H2O <=> Choline + Acetate (R01026, EC 3.1.1.7). Catalysed by acetylcholinesterase: ACHE (101123006).
  Choline phosphate => Choline. Choline phosphate + H2O <=> Choline + Orthophosphate (R06871, EC 3.1.3.75). Catalysed by phosphoethanolamine/phosphocholine phosphatase: PHOSPHO1 (101112333).
  Phosphatidylcholine => Phosphatidate. Phosphatidylcholine + H2O <=> Phosphatidate + Choline (R01310, EC 3.1.4.4). Catalysed by phospholipase D1/2: PLD2 (101110687), PLD1 (101114661); phospholipase D3/4: PLD4 (101104691), PLD3 (101118551).
  Phosphatidate => 1,2-Diacyl-sn-glycerol. Phosphatidate + H2O <=> 1,2-Diacyl-sn-glycerol + Orthophosphate (R02239, EC 3.1.3.4). Catalysed by phospholipid phosphatase: PLPP3 (101102020), PLPP2 (101106938), PLPP1 (101115312); phosphatidate phosphatase LPIN: LPIN3 (101106450), LPIN1 (101120647), LPIN2 (101123258); diacylglycerol diphosphate phosphatase / phosphatidate phosphatase: PLPP4 (101109316), PLPP5 (101118758).
  1,2-Diacyl-sn-glycerol => Phosphatidate. ATP + 1,2-Diacyl-sn-glycerol <=> ADP + Phosphatidate (R02240, EC 2.7.1.107). Catalysed by diacylglycerol kinase (ATP): DGKB (101102720), DGKQ (101106172), DGKH (101108320), DGKI (101108481), DGKK (101110739), DGKD (101112442), DGKA (101113224), DGKG (101114659), DGKZ (101117698), DGKE (101119735).
  Phosphatidylcholine => 1-Acyl-sn-glycero-3-phosphocholine. Phosphatidylcholine + H2O <=> 1-Acyl-sn-glycero-3-phosphocholine + Fatty acid (R01315, EC 3.1.1.4). Catalysed by secretory phospholipase A2: PLA2G2C (101103632), PLA2G2E (101104134), PLA2G2F (101106664), 101107171, 101107420, 101107675, 101109935, PLA2G3 (101113959), PLA2G12B (101115852), PLA2G1B (101117700), PLA2G12A (101119561), PLA2G5 (101120062), PLA2G2D (105605991); phospholipase B1, membrane-associated: PLB1 (101113054); cytosolic phospholipase A2: PLA2G4A (101111472), PLA2G4B (101115372), PLA2G4E (101115878), PLA2G4D (101116150), PLA2G4F (101116403); calcium-independent phospholipase A2: PLA2G6 (101103799); HRAS-like suppressor 3: 101120029, PLAAT3 (101120283).
  1-Acyl-sn-glycero-3-phosphocholine => Phosphatidylcholine. Acyl-CoA + 1-Acyl-sn-glycero-3-phosphocholine <=> CoA + Phosphatidylcholine (R01318, EC 2.3.1.23). Catalysed by lysophosphatidylcholine acyltransferase / lyso-PAF acetyltransferase: LPCAT1 (101111661), LPCAT2 (101115816), 101116368; lysophospholipid acyltransferase: LPCAT4 (101110515); lysophospholipid acyltransferase 5: LPCAT3 (101108119).
  Phosphatidylcholine => 2-Acyl-sn-glycero-3-phosphocholine. Phosphatidylcholine + H2O <=> 2-Acyl-sn-glycero-3-phosphocholine + Fatty acid (R01316, EC 3.1.1.32). Catalysed by HRAS-like suppressor 3: 101120029, PLAAT3.
  Phosphatidylcholine => 1-Acyl-sn-glycero-3-phosphocholine. Phosphatidylcholine + Sterol <=> 1-Acyl-sn-glycero-3-phosphocholine + Steryl ester (R02114, EC 2.3.1.43). Catalysed by lecithin-cholesterol acyltransferase: LCAT (100302343).
  1-Acyl-sn-glycero-3-phosphocholine => sn-Glycero-3-phosphocholine. 1-Acyl-sn-glycero-3-phosphocholine + H2O <=> sn-Glycero-3-phosphocholine + Fatty acid (R02746, EC 3.1.1.5). Catalysed by lysophospholipase I: LYPLA1 (101107971), 114115289; lysophospholipase III: PLA2G15 (101118294); phospholipase B1, membrane-associated: PLB1; lysophospholipid hydrolase: PNPLA7 (101102716), PNPLA6 (101123119).
  sn-Glycero-3-phosphocholine => sn-Glycerol 3-phosphate + Choline. sn-Glycero-3-phosphocholine + H2O <=> Choline + sn-Glycerol 3-phosphate (R01030, EC 3.1.4.2). Catalysed by glycerophosphocholine phosphodiesterase GPCPD1: GPCPD1 (101115143); glycerophosphocholine phosphodiesterase: GDPD5 (101108948).
  sn-Glycerol 3-phosphate <=> Glycerone phosphate. sn-Glycerol 3-phosphate + NAD+ <=> Glycerone phosphate + NADH + H+ (R00842, EC 1.1.1.8). Catalysed by glycerol-3-phosphate dehydrogenase (NAD+): 101103072, GPD1L (101104692), GPD1 (132659436).
  Glycerone phosphate => Acylglycerone phosphate. Acyl-CoA + Glycerone phosphate <=> CoA + Acylglycerone phosphate (R01013, EC 2.3.1.42). Catalysed by glyceronephosphate O-acyltransferase: GNPAT (101111422).
  1-Acyl-sn-glycerol 3-phosphate => Phosphatidate. Phosphatidate + CoA <=> 1-Acyl-sn-glycerol 3-phosphate + Acyl-CoA (R02241, EC 2.3.1.51). Catalysed by lysophosphatidate acyltransferase: AGPAT2 (101114511), AGPAT1 (443121); lysocardiolipin and lysophospholipid acyltransferase: LCLAT1 (101103884); lysophospholipid acyltransferase 1/2: MBOAT1 (101111235), MBOAT2 (101116033); lysophosphatidic acid acyltransferase / lysophosphatidylinositol acyltransferase: AGPAT3 (101107246), AGPAT4 (101112654); lysophosphatidiate acyltransferase: AGPAT5 (101103870).
  sn-Glycerol 3-phosphate <=> Glycerone phosphate. sn-Glycerol 3-phosphate + FAD <=> Glycerone phosphate + FADH2 (R00848, EC 1.1.5.3). Catalysed by glycerol-3-phosphate dehydrogenase: GPD2 (443090).
  sn-Glycerol 3-phosphate => 1-Acyl-sn-glycerol 3-phosphate. sn-Glycerol 3-phosphate + Acyl-CoA <=> 1-Acyl-sn-glycerol 3-phosphate + CoA (R00851, EC 2.3.1.15). Catalysed by glycerol-3-phosphate O-acyltransferase 1/2: GPAT2 (101116221), GPAM (101120972); glycerol-3-phosphate O-acyltransferase 3/4: GPAT4 (101117217), GPAT3 (101119394).
  CDP-glycerol => sn-Glycerol 3-phosphate. CDP-glycerol + H2O <=> CMP + sn-Glycerol 3-phosphate (R00855, EC 3.6.1.16). Catalysed by manganese-dependent ADP-ribose/CDP-alcohol diphosphatase: ADPRM (101113772).
  Phosphatidylcholine => Phosphatidylserine. Phosphatidylcholine + L-Serine <=> Phosphatidylserine + Choline (R07377). Catalysed by phosphatidylserine synthase 1: PTDSS1 (101108059).
  Phosphatidylserine => 2-Acyl-sn-glycero-3-phosphoserine. Phosphatidylserine + H2O <=> 2-Acyl-sn-glycero-3-phosphoserine + Fatty acid (R04034, EC 3.1.1.111, 3.1.1.32). Catalysed by phosphatidylserine sn-1 acylhydrolase: PLA1A (101106480); HRAS-like suppressor 3: 101120029, PLAAT3.
  2-Acyl-sn-glycero-3-phosphocholine => sn-Glycero-3-phosphocholine. 2-Acyl-sn-glycero-3-phosphocholine + H2O <=> sn-Glycero-3-phosphocholine + Fatty acid (R02747, EC 3.1.1.5). Catalysed by lysophospholipase II: LYPLA2 (101120388); phospholipase B1, membrane-associated: PLB1; lysophospholipid hydrolase: PNPLA7, PNPLA6.
  Phosphatidylethanolamine => Phosphatidate. Phosphatidylethanolamine + H2O <=> Ethanolamine + Phosphatidate (R02051, EC 3.1.4.4). Catalysed by phospholipase D1/2: PLD2, PLD1; phospholipase D3/4: PLD4, PLD3.
  Phosphatidylethanolamine => Ethanolamine phosphate + 1,2-Diacyl-sn-glycerol. Phosphatidylethanolamine + H2O <=> 1,2-Diacyl-sn-glycerol + Ethanolamine phosphate (R02052, EC 3.1.4.62). Catalysed by sphingomyelin synthase / ceramide phosphoethanolamine synthase / phosphatidylethanolamine phospholipase C: SGMS1 (101118575), SGMS2 (101123121); ceramide phosphoethanolamine synthase / phosphatidylethanolamine phospholipase C: SAMD8 (101103290).
  Ethanolamine phosphate => Acetaldehyde. Ethanolamine phosphate + H2O <=> Acetaldehyde + Ammonia + Orthophosphate (R00748, EC 4.2.3.2). Catalysed by ethanolamine-phosphate phospho-lyase: ETNPPL (101120832).
  Ethanolamine phosphate => Ethanolamine. Ethanolamine phosphate + H2O <=> Ethanolamine + Orthophosphate (R06870, EC 3.1.3.75). Catalysed by phosphoethanolamine/phosphocholine phosphatase: PHOSPHO1.
  Phosphatidylethanolamine => 1-Acyl-sn-glycero-3-phosphoethanolamine. Phosphatidylethanolamine + H2O <=> 1-Acyl-sn-glycero-3-phosphoethanolamine + Fatty acid (R02053, EC 3.1.1.4). Catalysed by secretory phospholipase A2: PLA2G2C, PLA2G2E, PLA2G2F, 101107171, 101107420, 101107675, 101109935, PLA2G3, PLA2G12B, PLA2G1B, PLA2G12A, PLA2G5, PLA2G2D; phospholipase B1, membrane-associated: PLB1; cytosolic phospholipase A2: PLA2G4A, PLA2G4B, PLA2G4E, PLA2G4D, PLA2G4F; calcium-independent phospholipase A2: PLA2G6; HRAS-like suppressor 3: 101120029, PLAAT3.
  1-Acyl-sn-glycero-3-phosphoethanolamine => sn-Glycero-3-phosphoethanolamine. 1-Acyl-sn-glycero-3-phosphoethanolamine + H2O <=> Fatty acid + sn-Glycero-3-phosphoethanolamine (R03416, EC 3.1.1.5). Catalysed by lysophospholipase I: LYPLA1, 114115289; phospholipase B1, membrane-associated: PLB1; lysophospholipid hydrolase: PNPLA7, PNPLA6.
  sn-Glycero-3-phosphoethanolamine => Ethanolamine + sn-Glycerol 3-phosphate. sn-Glycero-3-phosphoethanolamine + H2O <=> Ethanolamine + sn-Glycerol 3-phosphate (R01470, EC 3.1.4.2). Catalysed by glycerophosphocholine phosphodiesterase GPCPD1: GPCPD1; glycerophosphocholine phosphodiesterase: GDPD5.
  1-Acyl-sn-glycero-3-phosphoethanolamine => Phosphatidylethanolamine. Phosphatidylethanolamine + CoA <=> 1-Acyl-sn-glycero-3-phosphoethanolamine + Acyl-CoA (R04480, EC 2.3.1.23). Catalysed by lysophospholipid acyltransferase: LPCAT4; lysophospholipid acyltransferase 5: LPCAT3; lysophospholipid acyltransferase 1/2: MBOAT1, MBOAT2.
  Phosphatidylethanolamine => 2-Acyl-sn-glycero-3-phosphoethanolamine. Phosphatidylethanolamine + H2O <=> 2-Acyl-sn-glycero-3-phosphoethanolamine + Fatty acid (R02054, EC 3.1.1.32). Catalysed by HRAS-like suppressor 3: 101120029, PLAAT3.
  2-Acyl-sn-glycero-3-phosphoethanolamine => sn-Glycero-3-phosphoethanolamine. 2-Acyl-sn-glycero-3-phosphoethanolamine + H2O <=> Fatty acid + sn-Glycero-3-phosphoethanolamine (R03417, EC 3.1.1.5). Catalysed by lysophospholipase II: LYPLA2; phospholipase B1, membrane-associated: PLB1; lysophospholipid hydrolase: PNPLA7, PNPLA6.
  Phosphatidylethanolamine => Phosphatidylserine. Phosphatidylethanolamine + L-Serine <=> Phosphatidylserine + Ethanolamine (R07376, EC 2.7.8.29). Catalysed by phosphatidylserine synthase 2: PTDSS2 (101107006).
  CDP-diacylglycerol => Phosphatidylglycerophosphate. CDP-diacylglycerol + sn-Glycerol 3-phosphate <=> CMP + Phosphatidylglycerophosphate (R01801, EC 2.7.8.5). Catalysed by CDP-diacylglycerol---glycerol-3-phosphate 3-phosphatidyltransferase: PGS1 (101113511).
  CDP-diacylglycerol + Phosphatidylglycerol => Cardiolipin. Phosphatidylglycerol + CDP-diacylglycerol <=> Cardiolipin + CMP (R02030, EC 2.7.8.41). Catalysed by cardiolipin synthase (CMP-forming): CRLS1 (101116926).
  Monolysocardiolipin => Cardiolipin. Acyl-CoA + Monolysocardiolipin <=> CoA + Cardiolipin (R09037, EC 2.3.1.-). Catalysed by monolysocardiolipin acyltransferase: TAFAZZIN (101108456); lysocardiolipin and lysophospholipid acyltransferase: LCLAT1.
  CDP-diacylglycerol => 1-Phosphatidyl-D-myo-inositol. CDP-diacylglycerol + myo-Inositol <=> CMP + 1-Phosphatidyl-D-myo-inositol (R01802, EC 2.7.8.11). Catalysed by CDP-diacylglycerol--inositol 3-phosphatidyltransferase: CDIPT (101119178).
  1-Acylglycerophosphoinositol => 1-Phosphatidyl-D-myo-inositol. Acyl-CoA + 1-Acylglycerophosphoinositol <=> CoA + 1-Phosphatidyl-D-myo-inositol (R09034, EC 2.3.1.-). Catalysed by lysocardiolipin and lysophospholipid acyltransferase: LCLAT1; lysophospholipid acyltransferase 7: MBOAT7 (101107304); lysophosphatidic acid acyltransferase / lysophosphatidylinositol acyltransferase: AGPAT3, AGPAT4.
  1-Acyl-sn-glycero-3-phosphoserine => Phosphatidylserine. Acyl-CoA + 1-Acyl-sn-glycero-3-phosphoserine <=> CoA + Phosphatidylserine (R09035, EC 2.3.1.-). Catalysed by lysophospholipid acyltransferase: LPCAT4; lysophospholipid acyltransferase 5: LPCAT3; lysophospholipid acyltransferase 1/2: MBOAT1, MBOAT2.
  1-Acyl-sn-glycero-3-phosphoglycerol => Phosphatidylglycerol. Acyl-CoA + 1-Acyl-sn-glycero-3-phosphoglycerol <=> CoA + Phosphatidylglycerol (R09036, EC 2.3.1.-). Catalysed by lysophosphatidylcholine acyltransferase / lyso-PAF acetyltransferase: LPCAT1, LPCAT2, 101116368; lysophospholipid acyltransferase: LPCAT4; lysocardiolipin and lysophospholipid acyltransferase: LCLAT1; lysophosphatidylglycerol acyltransferase 1: LPGAT1 (101118717).

## Modules complete in this genome
  Phosphatidylcholine (PC) biosynthesis, choline => PC (M00090)
  Phosphatidylcholine (PC) biosynthesis, PE => PC (M00091)
  Phosphatidylethanolamine (PE) biosynthesis, ethanolamine => PE (M00092)
